Organism: Acidibrevibacterium fodinaquatile G45-3, genome GCF_003352165.1 (Alphaproteobacteria); 5 of 12 orthologous groups of one pathway present.

- MenH, 2-succinyl-6-hydroxy-2,4-cyclohexadiene-1-carboxylate synthase (COG0596; EC 4.2.99.20): DEF76_RS00575 (WP_114910658.1, 264 aa), DEF76_RS03835 (WP_114911193.1, 282 aa), DEF76_RS04090 (WP_114911237.1, 289 aa), DEF76_RS05230 (WP_114911422.1, 329 aa), DEF76_RS05995 (WP_114911545.1, 366 aa), DEF76_RS06320 (WP_205216125.1, 375 aa), DEF76_RS06545 (WP_114911641.1, 384 aa), DEF76_RS07665 (WP_114911829.1, 271 aa), DEF76_RS09150 (WP_114912080.1, 252 aa), DEF76_RS09195 (WP_114912085.1, 321 aa), DEF76_RS09215 (WP_114912089.1, 286 aa), DEF76_RS09625 (WP_114912154.1, 261 aa), DEF76_RS10115 (WP_114912232.1, 263 aa), DEF76_RS10335 (WP_114912264.1, 318 aa), DEF76_RS13550 (WP_114913889.1, 295 aa), DEF76_RS14725 (WP_114912959.1, 405 aa), DEF76_RS15440 (WP_114913934.1, 318 aa), DEF76_RS18010 (WP_114913471.1, 294 aa)
  5-enolpyruvoyl-6-hydroxy-2-succinyl-cyclohex-3-ene-1-carboxylate = (1R,6R)-6-hydroxy-2-succinyl-cyclohexa-2,4-diene-1-carboxylate + pyruvate
- MenE/FadK, O-succinylbenzoic acid-CoA ligase (COG0318; EC 6.2.1.26): DEF76_RS00490 (WP_114910647.1, 520 aa), DEF76_RS01360 (WP_114910791.1, 550 aa), DEF76_RS03445 (WP_114911123.1, 523 aa), DEF76_RS04000 (WP_114911220.1, 533 aa), DEF76_RS04545 (WP_114911310.1, 603 aa), DEF76_RS10535 (WP_114912297.1, 511 aa), DEF76_RS12715 (WP_114912658.1, 546 aa), DEF76_RS13385 (WP_114912762.1, 559 aa), DEF76_RS13865 (WP_275895683.1, 578 aa), DEF76_RS14290 (WP_114912909.1, 519 aa), DEF76_RS16490 (WP_114913229.1, 541 aa), DEF76_RS16610 (WP_205216043.1, 558 aa), DEF76_RS18155 (WP_114913495.1, 540 aa)
  2-succinylbenzoate + ATP + CoA = 2-succinylbenzoyl-CoA + AMP + diphosphate
- MenB, 1,4-dihydroxy-2-naphthoyl-CoA synthase (COG0447; EC 4.1.3.36): DEF76_RS09695 (WP_114912164.1, 260 aa)
  2-succinylbenzoyl-CoA + H(+) = 1,4-dihydroxy-2-naphthoyl-CoA + H2O
- FadM, 1,4-dihydroxy-2-naphthoyl-CoA hydrolase (COG0824; EC 3.1.2.28): DEF76_RS01195 (WP_240319071.1, 140 aa), DEF76_RS04555 (WP_114911312.1, 141 aa), DEF76_RS06200 (WP_240319124.1, 146 aa), DEF76_RS08715 (WP_114912003.1, 159 aa), DEF76_RS11250 (WP_114912408.1, 154 aa)
  1,4-dihydroxy-2-naphthoyl-CoA + H2O = 1,4-dihydroxy-2-naphthoate + CoA + H(+)
- MtnN, Futalosine hydrolase (COG0775; EC 3.2.2.26): DEF76_RS13970 (WP_162800670.1, 219 aa)
  futalosine + H2O = dehypoxanthine futalosine + hypoxanthine
Not found in this genome: MenF (COG1169), MenD (COG1165), MenC (COG1441), MenA (COG1575), MqnA (COG1427), Add (COG1816), MqnD (COG2107)

Pathway or system: Menaquinone biosynthesis.
